# Cryptophlebia leucotreta granulovirus

Carbohydrate-active enzymes of this genome, by CAZy family (locus or protein name [GenBank protein]).
Taxonomy ID: 35254
Lineage: Viruses; Viruses incertae sedis; Naldaviricetes; Lefavirales; Baculoviridae; Betabaculovirus; Betabaculovirus cryleucotretae
GlycosylTransferases (GT) in 2 proteins; Polysaccharide Lyases (PL) in 1 proteins; Carbohydrate-Binding Modules (CBM) in 1 proteins

GT1 (1): orf128 [AAQ21723.1]
GT8 (1): orf44 [AAQ21639.1]
PL23 (1): ClgVgp035 [AAQ21630.1]
CBM14 (1): ClgVgp008 (Orf8) [AAQ21606.1]